# Cationic antimicrobial peptide (CAMP) resistance - Borrelia crocidurae
KEGG pathway bcw01503
Organism: Borrelia crocidurae (Prokaryotes > Bacteria > Spirochaetota > Borrelia)
Genes are placed on KEGG's reference pathway by orthology. The organism may not use every step.
Class: Human Diseases > Drug resistance: antimicrobial

Cationic antimicrobial peptides (CAMPs) play an important role in host defense against microbial infection and are key components of the innate immune response. These are found among all classes of life ranging from prokaryotes to humans. In addition to the natural peptides, thousands of synthetic variants have been produced. CAMPs weaken the integrity of the bacterial inner and outer membranes and subsequently kill bacterial cells. On the other hand, bacteria have developed a number of mechanisms against CAMPs. These resistance mechanisms include decreased affinity to CAMPs by substitution of anionic cell surface constituents with cationic molecules; biosynthesis and crosslinking of cell envelope components; external trapping mechanisms that bind or neutralize the CAMPs by direct secretion of proteins, or the release of CAMPs binding molecules from the host cell surface; membrane efflux pumps; and production of peptidases.

Interactions and regulation (reference wiring, genes placed by orthology)
* Key: -> activation, -| inhibition, => induced expression, =| repressed expression, --- binding, -+- dissociation, ..> indirect effect, -/- lost interaction, ... state change.
* Q7M_146 [acrA] --- Q7M_145 [acrB]
* the complex of Q7M_146 [acrA] + Q7M_145 [acrB] --- Q7M_147 [tolC]

Genes
* Q7M_675: N-acetylmuramoyl-L-alanine amidase [K01448; EC 3.5.1.28]
* Q7M_146: membrane fusion protein, multidrug efflux system [K03585]
* Q7M_418: peptidyl-prolyl cis-trans isomerase A (cyclophilin A) [K03767; EC 5.2.1.8]
* Q7M_147: outer membrane protein [K12340]
* Q7M_145: multidrug efflux pump [K18138]
